# Carbon fixation pathways in prokaryotes - Geomonas paludis
KEGG pathway gpl00720
Organism: Geomonas paludis (Prokaryotes > Bacteria > Thermodesulfobacteriota > Geomonas)
Genes are placed on KEGG's reference pathway by orthology. The organism may not use every step.
Class: Metabolism > Energy metabolism

Phosphate acetyltransferase-acetate kinase pathway, acetyl-CoA => acetate (module M00579, complete in this genome)
(1) Acetyl-CoA <=> Acetyl phosphate. Acetyl-CoA + Orthophosphate <=> CoA + Acetyl phosphate (R00230, EC 2.3.1.8). Catalysed by phosphate acetyltransferase: pta (M1B72_10305).
(2) Acetyl phosphate <=> Acetate. ATP + Acetate <=> ADP + Acetyl phosphate (R00315, EC 2.7.2.1). Catalysed by acetate kinase: M1B72_10300, M1B72_20100.

Reductive citrate cycle (Arnon-Buchanan cycle) (module M00173, partly present)
(1) Acetyl-CoA => Pyruvate. 2 Reduced ferredoxin + Acetyl-CoA + CO2 + 2 H+ <=> 2 Oxidized ferredoxin + Pyruvate + CoA (R01196, EC 1.2.7.1, 1.2.7.11). Catalysed by pyruvate ferredoxin oxidoreductase alpha subunit: M1B72_17805; pyruvate ferredoxin oxidoreductase beta subunit: M1B72_17800; 2-oxoglutarate/2-oxoacid ferredoxin oxidoreductase subunit alpha: M1B72_14665, M1B72_15550; 2-oxoglutarate/2-oxoacid ferredoxin oxidoreductase subunit beta: M1B72_14660, M1B72_15545; pyruvate-ferredoxin/flavodoxin oxidoreductase: nifJ (M1B72_00320), nifJ (M1B72_16325), nifJ (M1B72_21315). Alternatively: Pyruvate + CoA + Oxidized flavodoxin <=> Acetyl-CoA + CO2 + Reduced flavodoxin (R10866, EC 1.2.8.1). Catalysed by pyruvate-ferredoxin/flavodoxin oxidoreductase: nifJ.
(2) Pyruvate => Phosphoenolpyruvate. ATP + Pyruvate + Orthophosphate <=> AMP + Phosphoenolpyruvate + Diphosphate (R00206, EC 2.7.9.1). Catalysed by pyruvate, orthophosphate dikinase: ppdK (M1B72_18470).
(3) Phosphoenolpyruvate => Oxaloacetate. Orthophosphate + Oxaloacetate <=> H2O + Phosphoenolpyruvate + CO2 (R00345, EC 4.1.1.31). Catalysed by phosphoenolpyruvate carboxylase: M1B72_20905.
  Alternative to steps 2-3: Pyruvate => Oxaloacetate. ATP + Pyruvate + HCO3- <=> ADP + Orthophosphate + Oxaloacetate (R00344, EC 6.4.1.1). Catalysed by pyruvate carboxylase: M1B72_20585.
(4) Oxaloacetate => (S)-Malate. (S)-Malate + NAD+ <=> Oxaloacetate + NADH + H+ (R00342, EC 1.1.1.37). Catalysed by malate dehydrogenase: mdh (M1B72_14675).
(5) (S)-Malate <=> Fumarate. (S)-Malate <=> Fumarate + H2O (R01082, EC 4.2.1.2). Catalysed by fumarate hydratase, class I: M1B72_04155.
(6) Fumarate <=> Succinate. Quinone + Succinate <=> Hydroquinone + Fumarate (R02164, EC 1.3.5.1). Catalysed by succinate dehydrogenase flavoprotein subunit: M1B72_16870; succinate dehydrogenase iron-sulfur subunit: M1B72_16865; succinate dehydrogenase cytochrome b subunit: M1B72_16875.
(7) Succinate => Succinyl-CoA. ATP + Succinate + CoA <=> ADP + Orthophosphate + Succinyl-CoA (R00405, EC 6.2.1.5). Catalysed by succinyl-CoA synthetase alpha subunit: sucD (M1B72_16335), sucD (M1B72_20655); succinyl-CoA synthetase beta subunit: sucC (M1B72_16340), sucC (M1B72_20650).
(8) Succinyl-CoA => 2-Oxoglutarate. 2 Reduced ferredoxin + Succinyl-CoA + CO2 + 2 H+ <=> 2 Oxidized ferredoxin + 2-Oxoglutarate + CoA (R01197, EC 1.2.7.11, 1.2.7.3). Catalysed by 2-oxoglutarate/2-oxoacid ferredoxin oxidoreductase subunit alpha: M1B72_14665, M1B72_15550; 2-oxoglutarate/2-oxoacid ferredoxin oxidoreductase subunit beta: M1B72_14660, M1B72_15545; 2-oxoglutarate ferredoxin oxidoreductase subunit delta: M1B72_14670, M1B72_15555; 2-oxoglutarate ferredoxin oxidoreductase subunit gamma: M1B72_14655, M1B72_15540.
(9) 2-Oxoglutarate => Isocitrate. Isocitrate + NADP+ <=> 2-Oxoglutarate + CO2 + NADPH + H+ (R00267, EC 1.1.1.42). Catalysed by isocitrate dehydrogenase: M1B72_14680.
(10) Isocitrate => cis-Aconitate. Isocitrate <=> cis-Aconitate + H2O (R01900, EC 4.2.1.3). Catalysed by aconitate hydratase 2 / 2-methylisocitrate dehydratase: acnB (M1B72_06190); aconitate hydratase A / 2-methylisocitrate dehydratase: acnA (M1B72_10865).
(11) cis-Aconitate => Citrate. Citrate <=> cis-Aconitate + H2O (R01325, EC 4.2.1.3). Catalysed by aconitate hydratase 2 / 2-methylisocitrate dehydratase: acnB; aconitate hydratase A / 2-methylisocitrate dehydratase: acnA.
(12) Citrate => (3S)-Citryl-CoA. Reaction R01322. No gene is listed for this step.
(13) (3S)-Citryl-CoA => Oxaloacetate + Acetyl-CoA. Reaction R00354. No gene is listed for this step.

Reductive acetyl-CoA pathway (Wood-Ljungdahl pathway) (module M00377, partly present)
(1) CO2 => CO. CO + H2O + 2 Oxidized ferredoxin <=> CO2 + 2 Reduced ferredoxin + 2 H+ (R07157, EC 1.2.7.4). Catalysed by anaerobic carbon-monoxide dehydrogenase iron sulfur subunit: M1B72_11695, M1B72_20995; anaerobic carbon-monoxide dehydrogenase catalytic subunit: cooS (M1B72_20990).
(2) From the substrate of step 1: CO2 => Formate. Formate + NADP+ <=> CO2 + NADPH + H+ (R00134, EC 1.17.1.10). Catalysed by formate dehydrogenase (NADP+) alpha subunit: M1B72_18390; formate dehydrogenase (NADP+) beta subunit: M1B72_18395.
(3) Formate + Tetrahydrofolate => 10-Formyltetrahydrofolate. Reaction R00943. No gene is listed for this step.
(4) 10-Formyltetrahydrofolate => 5,10-Methenyltetrahydrofolate. 5,10-Methenyltetrahydrofolate + H2O <=> 10-Formyltetrahydrofolate + H+ (R01655, EC 3.5.4.9). Catalysed by methylenetetrahydrofolate dehydrogenase (NADP+) / methenyltetrahydrofolate cyclohydrolase: folD (M1B72_07385), M1B72_14770.
(5) 5,10-Methenyltetrahydrofolate => 5,10-Methylenetetrahydrofolate. 5,10-Methylenetetrahydrofolate + NADP+ <=> 5,10-Methenyltetrahydrofolate + NADPH (R01220, EC 1.5.1.5). Catalysed by methylenetetrahydrofolate dehydrogenase (NADP+) / methenyltetrahydrofolate cyclohydrolase: folD, M1B72_14770.
(6) 5,10-Methylenetetrahydrofolate => 5-Methyltetrahydrofolate. 5-Methyltetrahydrofolate + NAD+ <=> 5,10-Methylenetetrahydrofolate + NADH + H+ (R07168, EC 1.5.1.54). Catalysed by methylenetetrahydrofolate reductase (NADH): M1B72_16715.
(7) CO + 5-Methyltetrahydrofolate => Tetrahydrofolate + Acetyl-CoA. Reaction R02289 then R08433 or R10243. No gene is listed for this step.

Further reactions
  Acetyl-CoA => Malonyl-CoA. ATP + Acetyl-CoA + HCO3- <=> ADP + Orthophosphate + Malonyl-CoA (R00742, EC 6.4.1.2). Catalysed by acetyl-CoA carboxylase, biotin carboxylase subunit: accC (M1B72_07700); acetyl-CoA carboxylase carboxyl transferase subunit alpha: M1B72_15585; acetyl-CoA carboxylase carboxyl transferase subunit beta: accD (M1B72_16960); acetyl-CoA carboxylase biotin carboxyl carrier protein: accB (M1B72_07695).
  (S)-Methylmalonyl-CoA => (R)-Methylmalonyl-CoA. (R)-Methylmalonyl-CoA <=> (S)-Methylmalonyl-CoA (R02765, EC 5.1.99.1). Catalysed by methylmalonyl-CoA/ethylmalonyl-CoA epimerase: mce (M1B72_18915).
  (R)-Methylmalonyl-CoA <=> Succinyl-CoA (R00833, EC 5.4.99.2). Catalysed by methylmalonyl-CoA mutase, N-terminal domain: M1B72_18910; methylmalonyl-CoA mutase, C-terminal domain: M1B72_13635.
  Acetoacetyl-CoA => Acetyl-CoA. 2 Acetyl-CoA <=> CoA + Acetoacetyl-CoA (R00238, EC 2.3.1.9). Catalysed by acetyl-CoA C-acetyltransferase: M1B72_06795, M1B72_14310.
  Fumarate <=> Succinate. Succinate + 2 Ferricytochrome c <=> Fumarate + 2 Ferrocytochrome c (R13137, EC 1.3.2.4). Catalysed by fumarate reductase (cytochrome): M1B72_00310, M1B72_19080.
  Acetate => Acetyl-CoA. ATP + Acetate + CoA <=> AMP + Diphosphate + Acetyl-CoA (R00235, EC 6.2.1.1). Catalysed by acetyl-CoA synthetase: M1B72_05085.

Modules complete in this genome
  Phosphate acetyltransferase-acetate kinase pathway, acetyl-CoA => acetate (M00579)
